A KEGG organism pathway
Organism: Arthrobacter gengyunqii (Prokaryotes > Bacteria > Actinomycetota > Arthrobacter)
Derived from the reference map by orthology, which does not show that the pathway is active here.

Reaction sequence 1:
1) L-Aspartate => 4-Phospho-L-aspartate. ATP + L-Aspartate <=> ADP + 4-Phospho-L-aspartate (R00480, EC 2.7.2.4). Catalysed by aspartate kinase: MUG94_01020.
2) 4-Phospho-L-aspartate => L-Aspartate 4-semialdehyde. L-Aspartate 4-semialdehyde + Orthophosphate + NADP+ <=> 4-Phospho-L-aspartate + NADPH + H+ (R02291, EC 1.2.1.11). Catalysed by aspartate-semialdehyde dehydrogenase: asd (MUG94_14000).
3) L-Aspartate 4-semialdehyde => (2S,4S)-4-Hydroxy-2,3,4,5-tetrahydrodipicolinate. L-Aspartate 4-semialdehyde + Pyruvate <=> (2S,4S)-4-Hydroxy-2,3,4,5-tetrahydrodipicolinate + H2O (R10147, EC 4.3.3.7). Catalysed by 4-hydroxy-tetrahydrodipicolinate synthase: MUG94_02965, dapA (MUG94_05820).
4) (2S,4S)-4-Hydroxy-2,3,4,5-tetrahydrodipicolinate => 2,3,4,5-Tetrahydrodipicolinate. 2,3,4,5-Tetrahydrodipicolinate + NAD+ + H2O <=> (2S,4S)-4-Hydroxy-2,3,4,5-tetrahydrodipicolinate + NADH + H+ (R04198, EC 1.17.1.8). Catalysed by 4-hydroxy-tetrahydrodipicolinate reductase: dapB (MUG94_05805). Alternatively: 2,3,4,5-Tetrahydrodipicolinate + NADP+ + H2O <=> (2S,4S)-4-Hydroxy-2,3,4,5-tetrahydrodipicolinate + NADPH + H+ (R04199, EC 1.17.1.8). Catalysed by 4-hydroxy-tetrahydrodipicolinate reductase: dapB.
5) 2,3,4,5-Tetrahydrodipicolinate => N-Succinyl-2-L-amino-6-oxoheptanedioate. Succinyl-CoA + 2,3,4,5-Tetrahydrodipicolinate + H2O <=> CoA + N-Succinyl-2-L-amino-6-oxoheptanedioate (R04365, EC 2.3.1.117). Catalysed by 2,3,4,5-tetrahydropyridine-2,6-dicarboxylate N-succinyltransferase: dapD (MUG94_13090).
6) N-Succinyl-2-L-amino-6-oxoheptanedioate <=> N-Succinyl-LL-2,6-diaminoheptanedioate. N-Succinyl-LL-2,6-diaminoheptanedioate + 2-Oxoglutarate <=> N-Succinyl-2-L-amino-6-oxoheptanedioate + L-Glutamate (R04475, EC 2.6.1.17). Catalysed by acetylornithine/N-succinyldiaminopimelate aminotransferase: MUG94_06080; N-succinyldiaminopimelate aminotransferase: MUG94_11325.
7) N-Succinyl-LL-2,6-diaminoheptanedioate => LL-2,6-Diaminoheptanedioate. N-Succinyl-LL-2,6-diaminoheptanedioate + H2O <=> Succinate + LL-2,6-Diaminoheptanedioate (R02734, EC 3.5.1.18). Catalysed by succinyl-diaminopimelate desuccinylase: dapE (MUG94_13085).
8) LL-2,6-Diaminoheptanedioate <=> meso-2,6-Diaminoheptanedioate (R02735, EC 5.1.1.7). Catalysed by diaminopimelate epimerase: dapF (MUG94_05890).
9) meso-2,6-Diaminoheptanedioate => L-Lysine. meso-2,6-Diaminoheptanedioate <=> L-Lysine + CO2 (R00451, EC 4.1.1.20). Catalysed by diaminopimelate decarboxylase: lysA (MUG94_12180).

Further reactions:
- 2-Oxoadipate <=> L-2-Aminoadipate. L-2-Aminoadipate + 2-Oxoglutarate <=> 2-Oxoadipate + L-Glutamate (R01939, EC 2.6.1.39). Catalysed by 2-aminoadipate transaminase: MUG94_16505.
- meso-2,6-Diaminoheptanedioate => UDP-N-acetylmuramoyl-L-alanyl-gamma-D-glutamyl-meso-2,6-diaminopimelate. ATP + UDP-N-acetylmuramoyl-L-alanyl-D-glutamate + meso-2,6-Diaminoheptanedioate <=> ADP + Orthophosphate + UDP-N-acetylmuramoyl-L-alanyl-gamma-D-glutamyl-meso-2,6-diaminopimelate (R02788, EC 6.3.2.13). Catalysed by UDP-N-acetylmuramoyl-L-alanyl-D-glutamate--2,6-diaminopimelate ligase: MUG94_06460.
- UDP-N-acetylmuramoyl-L-alanyl-gamma-D-glutamyl-meso-2,6-diaminopimelate => UDP-N-acetylmuramoyl-L-alanyl-D-glutamyl-6-carboxy-L-lysyl-D-alanyl-D-alanine. ATP + UDP-N-acetylmuramoyl-L-alanyl-gamma-D-glutamyl-meso-2,6-diaminopimelate + D-Alanyl-D-alanine <=> ADP + Orthophosphate + UDP-N-acetylmuramoyl-L-alanyl-D-glutamyl-6-carboxy-L-lysyl-D-alanyl-D-alanine (R04617, EC 6.3.2.10). Catalysed by UDP-N-acetylmuramoyl-tripeptide--D-alanyl-D-alanine ligase: MUG94_06465.
- L-Homoserine <=> L-Aspartate 4-semialdehyde. L-Homoserine + NAD+ <=> L-Aspartate 4-semialdehyde + NADH + H+ (R01773, EC 1.1.1.3). Catalysed by homoserine dehydrogenase: MUG94_12175.
- L-Homoserine <=> L-Aspartate 4-semialdehyde. L-Homoserine + NADP+ <=> L-Aspartate 4-semialdehyde + NADPH + H+ (R01775, EC 1.1.1.3). Catalysed by homoserine dehydrogenase: MUG94_12175.

This pathway is Lysine biosynthesis - Arthrobacter gengyunqii.
KEGG pathway ageg00300
Class: Metabolism > Amino acid metabolism

Modules complete in this genome:
- Lysine biosynthesis, succinyl-DAP pathway, aspartate => lysine (M00016)
